AGORA2 Coprococcus comes ERR1022382: Glycerophospholipid metabolism (part 1 of 2)
Organism: Coprococcus comes ERR1022382
178 reactions and 23 genes.

1. 14-methyl-hexa-decanoyl-ACP[acyl-carrier-protein] transferase (AIHPDCOATA), EC 2.3.1.180
   14-methyl-hexa-decanoyl-ACP + CoA <-> acyl carrier protein + fa12coa,Anteiso-C17:0 CoA Anteisoheptadecanoyl-CoA  (cytosol)
   Genes: ERR1022382.contigs.RAST.CDS.3190

2. 2-methylbutanoyl-CoA[acyl-carrier-protein] transferase (2MBCOATA), EC 2.3.1.180
   2-methylbutanoyl-CoA(4-) + acyl carrier protein <-> 2-methylbutanoyl-ACP,2-methylbutyryl-ACP + CoA  (cytosol)
   Genes: ERR1022382.contigs.RAST.CDS.3190

3. 12-methyl-tetra-decanoyl-ACP[acyl-carrier-protein] transferase (AIPDCOATA), EC 2.3.1.180
   12-methyl-tetra-decanoyl-ACP + CoA <-> acyl carrier protein + fa4coa,Anteiso-C15:0 CoA Anteisopentadecanoyl-CoA  (cytosol)
   Genes: ERR1022382.contigs.RAST.CDS.3190

4. 2-methylpropionyl-CoA[acyl-carrier-protein] transferase (IBCOATA), EC 2.3.1.180
   acyl carrier protein + isobutyryl-CoA(4-) <-> 2-methylpropionyl-ACP,isobutyryl-ACP + CoA  (cytosol)
   Genes: ERR1022382.contigs.RAST.CDS.3190

5. 14-methyl-pentadecanoyl-ACP[acyl-carrier-protein] transferase (IHDCOATA), EC 2.3.1.180
   14-methyl-pentadecanoyl-ACP + CoA <-> acyl carrier protein + fa6coa,Iso-C16:0 CoA Isohexadecanoyl-CoA  (cytosol)
   Genes: ERR1022382.contigs.RAST.CDS.3190

6. 15-methyl-hexa-decanoyl-ACP[acyl-carrier-protein] transferase (IHPDCOATA), EC 2.3.1.180
   15-methyl-hexa-decanoyl-ACP + CoA <-> acyl carrier protein + fa11coa, Iso-C17:0 CoA Isoheptadecanoyl-CoA  (cytosol)
   Genes: ERR1022382.contigs.RAST.CDS.3190

7. 13-methyl-tetra-decanoyl-ACP[acyl-carrier-protein] transferase (IPDCOATA), EC 2.3.1.180
   13-methyl-tetra-decanoyl-ACP + CoA <-> acyl carrier protein + fa3coa,Iso-C15:0 CoA Isopentadecanoyl-CoA  (cytosol)
   Genes: ERR1022382.contigs.RAST.CDS.3190

8. 12-methyl-tridecanoyl-ACP[acyl-carrier-protein] transferase (ITDCOATA), EC 2.3.1.180
   12-methyl-tridecanoyl-ACP + CoA <-> acyl carrier protein + fa1coa,Iso-C14:0 CoA Isotetradecanoyl-CoA  (cytosol)
   Genes: ERR1022382.contigs.RAST.CDS.3190

9. 3-methylbutanoyl-CoA[acyl-carrier-protein] transferase (IVCOATA), EC 2.3.1.180
   acyl carrier protein + Isovaleryl-CoA <-> 3-methylbutanoyl-ACP,isovaleryl-ACP + CoA  (cytosol)
   Genes: ERR1022382.contigs.RAST.CDS.3190

10. hexadecanoyl-ACP[acyl-carrier-protein] transferase (PMTCOATA), EC 2.3.1.180
   CoA + Palmitoyl-ACP (n-C16:0ACP) <-> acyl carrier protein + Palmitoyl-CoA (n-C16:0CoA)  (cytosol)
   Genes: ERR1022382.contigs.RAST.CDS.3190

11. stearyl-ACP[acyl-carrier-protein] transferase (STCOATA), EC 2.3.1.180
   CoA + Octadecanoyl-ACP (n-C18:0ACP) <-> acyl carrier protein + Stearoyl-CoA (n-C18:0CoA)  (cytosol)
   Genes: ERR1022382.contigs.RAST.CDS.3190

12. tetradecanoyl-ACP[acyl-carrier-protein] transferase (TDCOATA), EC 2.3.1.180
   CoA + Myristoyl-ACP (n-C14:0ACP) <-> acyl carrier protein + Tetradecanoyl-CoA (n-C14:0CoA)  (cytosol)
   Genes: ERR1022382.contigs.RAST.CDS.3190

13. myristoyl-1-acylglycerol-3-phosphate O-acyltransferase (ACOAAGPAT140), EC 2.3.1.51
   1-tetradecanoyl-sn-glycerol 3-phosphate + Tetradecanoyl-CoA (n-C14:0CoA) -> CoA + 1,2-ditetradecanoyl-sn-glycerol 3-phosphate  (cytosol)
   Genes: ERR1022382.contigs.RAST.CDS.924 or ERR1022382.contigs.RAST.CDS.10

14. CDP-diacylglycerol synthetase (n-C14:0) (DASYN140), EC 2.7.7.41
   CTP + H+ + 1,2-ditetradecanoyl-sn-glycerol 3-phosphate -> CDP-1,2-ditetradecanoylglycerol + Diphosphate  (cytosol)
   Genes: ERR1022382.contigs.RAST.CDS.1660

15. Phosphatidylglycerol synthase (n-C14:0) (PGSA140), EC 2.7.8.5
   CDP-1,2-ditetradecanoylglycerol + Glycerol 3-phosphate -> CMP + H+ + Phosphatidylglycerophosphate (ditetradecanoyl, n-C14:0)  (cytosol)
   Genes: ERR1022382.contigs.RAST.CDS.2773 or ERR1022382.contigs.RAST.CDS.239 or ERR1022382.contigs.RAST.CDS.522

16. phosphatidylglycerol phosphate phosphatase (n-C14:0) (PGPP140), EC 3.1.3.27
   H2O + Phosphatidylglycerophosphate (ditetradecanoyl, n-C14:0) -> Phosphatidylglycerol (ditetradecanoyl, n-C14:0) + phosphate  (cytosol)
   Genes: ERR1022382.contigs.RAST.CDS.2519

17. myristoyl-cardiolipin synthase (CLPNS140), EC 2.7.8.-
   2 Phosphatidylglycerol (ditetradecanoyl, n-C14:0) <-> cardiolipin (tetratetradecanoyl, n-C14:0) + Glycerol  (cytosol)
   Genes: ERR1022382.contigs.RAST.CDS.2303 or ERR1022382.contigs.RAST.CDS.520 or ERR1022382.contigs.RAST.CDS.94 or ERR1022382.contigs.RAST.CDS.2070

18. palmitoyl-cardiolipin synthase (CLPNS160), EC 2.7.8.-
   2 Phosphatidylglycerol (dihexadecanoyl, n-C16:0) <-> cardiolipin (tetrahexadecanoyl, n-C16:0) + Glycerol  (cytosol)
   Genes: ERR1022382.contigs.RAST.CDS.2070 or ERR1022382.contigs.RAST.CDS.2303 or ERR1022382.contigs.RAST.CDS.94 or ERR1022382.contigs.RAST.CDS.520

19. stearoyl-cardiolipin synthase (CLPNS180), EC 2.7.8.-
   2 Phosphatidylglycerol (dioctadecanoyl, n-C18:0) <-> cardiolipin (tetraoctadecanoyl, n-C18:0) + Glycerol  (cytosol)
   Genes: ERR1022382.contigs.RAST.CDS.94 or ERR1022382.contigs.RAST.CDS.520 or ERR1022382.contigs.RAST.CDS.2303 or ERR1022382.contigs.RAST.CDS.2070

20. anteisopentadecanoyl-cardiolipin synthase (CLPNSAI15), EC 2.7.8.-
   2 Phosphatidylglycerol (12-methyl-tetradecanoyl, anteiso-C15) <-> cardiolipin (12-methyl-tetradecanoyl, anteiso-C15) + Glycerol  (cytosol)
   Genes: ERR1022382.contigs.RAST.CDS.94 or ERR1022382.contigs.RAST.CDS.520 or ERR1022382.contigs.RAST.CDS.2303 or ERR1022382.contigs.RAST.CDS.2070

21. anteisoheptadecanoyl-cardiolipin synthase (CLPNSAI17), EC 2.7.8.-
   2 Phosphatidylglycerol (14-methyl-hexadecanoyl, anteiso-C17) <-> cardiolipin (14-methyl-hexadecanoyl, anteiso-C17) + Glycerol  (cytosol)
   Genes: ERR1022382.contigs.RAST.CDS.94 or ERR1022382.contigs.RAST.CDS.520 or ERR1022382.contigs.RAST.CDS.2303 or ERR1022382.contigs.RAST.CDS.2070

22. isotetradecanoyl-cardiolipin synthase (CLPNSI14), EC 2.7.8.-
   2 Phosphatidylglycerol (12-methyltridecanoyl, iso-C14) <-> cardiolipin (12-methyl-tridecanoyl, iso-C14) + Glycerol  (cytosol)
   Genes: ERR1022382.contigs.RAST.CDS.520 or ERR1022382.contigs.RAST.CDS.94 or ERR1022382.contigs.RAST.CDS.2303 or ERR1022382.contigs.RAST.CDS.2070

23. isopentadecanoyl-cardiolipin synthase (CLPNSI15), EC 2.7.8.-
   2 Phosphatidylglycerol (13-methyltetradecanoyl, iso-C15) <-> cardiolipin (13-methyl-tetradecanoyl, iso-C15) + Glycerol  (cytosol)
   Genes: ERR1022382.contigs.RAST.CDS.94 or ERR1022382.contigs.RAST.CDS.520 or ERR1022382.contigs.RAST.CDS.2303 or ERR1022382.contigs.RAST.CDS.2070

24. isohexadecanoyl-cardiolipin synthase (CLPNSI16), EC 2.7.8.-
   2 Phosphatidylglycerol (14-methylpentadecanoyl, iso-C16) <-> cardiolipin (14-methyl-pentadecanoyl, iso-C16) + Glycerol  (cytosol)
   Genes: ERR1022382.contigs.RAST.CDS.2070 or ERR1022382.contigs.RAST.CDS.2303 or ERR1022382.contigs.RAST.CDS.94 or ERR1022382.contigs.RAST.CDS.520

25. isoheptadecanoyl-cardiolipin synthase (CLPNSI17), EC 2.7.8.-
   2 Phosphatidylglycerol (15-methyl-hexadecanoyl, iso-C17) <-> cardiolipin (15-methyl-hexadecanoyl, iso-C17) + Glycerol  (cytosol)
   Genes: ERR1022382.contigs.RAST.CDS.2070 or ERR1022382.contigs.RAST.CDS.94 or ERR1022382.contigs.RAST.CDS.520 or ERR1022382.contigs.RAST.CDS.2303

26. Glycerol dehydrogenase (GLYCDx), EC 1.1.1.6
   Glycerol + NAD+ -> glycerone + H+ + NADH  (cytosol)
   Genes: ERR1022382.contigs.RAST.CDS.3253

27. Glycerol Kinase (GLYK), EC 2.7.1.30
   ATP + Glycerol -> ADP + Glycerol 3-phosphate + H+  (cytosol)
   Genes: ERR1022382.contigs.RAST.CDS.1480

28. glycerol-3-phosphate acyltransferase (C12:0) (G3PAT120), EC 2.3.1.15
   Dodecanoyl-ACP (n-C12:0ACP) + Glycerol 3-phosphate -> 1-acyl-sn-glycerol 3-phosphate(2-) + acyl carrier protein  (cytosol)
   Genes: ERR1022382.contigs.RAST.CDS.2683 and ERR1022382.contigs.RAST.CDS.1721

29. 1-tetradecanoyl-sn-glycerol 3-phosphate O-acyltransferase (n-C12:0) (AGPAT120), EC 2.3.1.51
   1-acyl-sn-glycerol 3-phosphate(2-) + Dodecanoyl-ACP (n-C12:0ACP) -> acyl carrier protein + 1,2-didodecanoyl-sn-glycerol 3-phosphate  (cytosol)
   Genes: ERR1022382.contigs.RAST.CDS.10 or ERR1022382.contigs.RAST.CDS.924

30. CDP-diacylglycerol synthetase (n-C12:0) (DASYN120), EC 2.7.7.41
   CTP + H+ + 1,2-didodecanoyl-sn-glycerol 3-phosphate -> CDP-1,2-didodecanoylglycerol + Diphosphate  (cytosol)
   Genes: ERR1022382.contigs.RAST.CDS.1660

31. Phosphatidylglycerol synthase (n-C12:0) (PGSA120), EC 2.7.8.5
   CDP-1,2-didodecanoylglycerol + Glycerol 3-phosphate -> CMP + H+ + Phosphatidylglycerophosphate (didodecanoyl, n-C12:0)  (cytosol)
   Genes: ERR1022382.contigs.RAST.CDS.522 or ERR1022382.contigs.RAST.CDS.239 or ERR1022382.contigs.RAST.CDS.2773

32. phosphatidylglycerol phosphate phosphatase (n-C14:0) (PGPP120), EC 3.1.3.27
   H2O + Phosphatidylglycerophosphate (didodecanoyl, n-C12:0) -> Phosphatidylglycerol (didodecanoyl, n-C12:0) + phosphate  (cytosol)
   Genes: ERR1022382.contigs.RAST.CDS.2519

33. Phosphatidylserine syntase (n-C12:0) (PSSA120), EC 2.7.8.8
   CDP-1,2-didodecanoylglycerol + L-serine -> CMP + H+ + phosphatidylserine (didodecanoyl, n-C12:0)  (cytosol)
   Genes: ERR1022382.contigs.RAST.CDS.1046

34. Phosphatidylserine decarboxylase (n-C12:0) (PSD120), EC 4.1.1.65
   H+ + phosphatidylserine (didodecanoyl, n-C12:0) -> CO2 + phosphatidylethanolamine (didodecanoyl, n-C12:0)  (cytosol)
   Genes: ERR1022382.contigs.RAST.CDS.1045

35. Lysophospholipase L1 (2-acylglycerophosphotidate, n-C12:0) (LPLIPAL1A120), EC 3.1.1.5
   1-acyl-sn-glycerol 3-phosphate(2-) + H2O -> laurate + Glycerol 3-phosphate + H+  (cytosol)
   Genes: ERR1022382.contigs.RAST.CDS.3010

36. glycerol-3-phosphate acyltransferase (C14:0) (G3PAT140), EC 2.3.1.15
   Glycerol 3-phosphate + Myristoyl-ACP (n-C14:0ACP) -> 1-tetradecanoyl-sn-glycerol 3-phosphate + acyl carrier protein  (cytosol)
   Genes: ERR1022382.contigs.RAST.CDS.2683 and ERR1022382.contigs.RAST.CDS.1721

37. 1-tetradecanoyl-sn-glycerol 3-phosphate O-acyltransferase (n-C14:0) (AGPAT140), EC 2.3.1.51
   1-tetradecanoyl-sn-glycerol 3-phosphate + Myristoyl-ACP (n-C14:0ACP) -> acyl carrier protein + 1,2-ditetradecanoyl-sn-glycerol 3-phosphate  (cytosol)
   Genes: ERR1022382.contigs.RAST.CDS.924 or ERR1022382.contigs.RAST.CDS.10

38. Lysophospholipase L1 (2-acylglycerophosphotidate, n-C14:0) (LPLIPAL1A140), EC 3.1.1.5
   1-tetradecanoyl-sn-glycerol 3-phosphate + H2O -> Glycerol 3-phosphate + H+ + tetradecanoate (n-C14:0)  (cytosol)
   Genes: ERR1022382.contigs.RAST.CDS.3010

39. glycerol-3-phosphate acyltransferase (C14:1) (G3PAT141), EC 2.3.1.15
   Glycerol 3-phosphate + cis-tetradec-7-enoyl-[acyl-carrier protein] (n-C14:1) -> 1-tetradec-7-enoyl-sn-glycerol 3-phosphate + acyl carrier protein  (cytosol)
   Genes: ERR1022382.contigs.RAST.CDS.2683 and ERR1022382.contigs.RAST.CDS.1721

40. 1-tetradec-7-enoyl-sn-glycerol 3-phosphate O-acyltransferase (n-C14:1) (AGPAT141), EC 2.3.1.51
   1-tetradec-7-enoyl-sn-glycerol 3-phosphate + cis-tetradec-7-enoyl-[acyl-carrier protein] (n-C14:1) -> acyl carrier protein + 1,2-ditetradec-7-enoyl-sn-glycerol 3-phosphate  (cytosol)
   Genes: ERR1022382.contigs.RAST.CDS.10 or ERR1022382.contigs.RAST.CDS.924

41. CDP-diacylglycerol synthetase (n-C14:1) (DASYN141), EC 2.7.7.41
   CTP + H+ + 1,2-ditetradec-7-enoyl-sn-glycerol 3-phosphate -> CDP-1,2-ditetradec-7-enoylglycerol + Diphosphate  (cytosol)
   Genes: ERR1022382.contigs.RAST.CDS.1660

42. Phosphatidylglycerol synthase (n-C14:1) (PGSA141), EC 2.7.8.5
   CDP-1,2-ditetradec-7-enoylglycerol + Glycerol 3-phosphate -> CMP + H+ + Phosphatidylglycerophosphate (ditetradec-7-enoyl, n-C14:1)  (cytosol)
   Genes: ERR1022382.contigs.RAST.CDS.522 or ERR1022382.contigs.RAST.CDS.239 or ERR1022382.contigs.RAST.CDS.2773

43. phosphatidylglycerol phosphate phosphatase (n-C14:1) (PGPP141), EC 3.1.3.27
   H2O + Phosphatidylglycerophosphate (ditetradec-7-enoyl, n-C14:1) -> Phosphatidylglycerol (ditetradec-7-enoyl, n-C14:1) + phosphate  (cytosol)
   Genes: ERR1022382.contigs.RAST.CDS.2519

44. Phosphatidylserine syntase (n-C14:1) (PSSA141), EC 2.7.8.8
   CDP-1,2-ditetradec-7-enoylglycerol + L-serine -> CMP + H+ + phosphatidylserine (ditetradec-7-enoyl, n-C14:1)  (cytosol)
   Genes: ERR1022382.contigs.RAST.CDS.1046

45. Phosphatidylserine decarboxylase (n-C14:1) (PSD141), EC 4.1.1.65
   H+ + phosphatidylserine (ditetradec-7-enoyl, n-C14:1) -> CO2 + phosphatidylethanolamine (ditetradec-7-enoyl, n-C14:1)  (cytosol)
   Genes: ERR1022382.contigs.RAST.CDS.1045

46. Lysophospholipase L1 (2-acylglycerophosphotidate, n-C14:1) (LPLIPAL1A141), EC 3.1.1.5
   1-tetradec-7-enoyl-sn-glycerol 3-phosphate + H2O -> Glycerol 3-phosphate + H+ + tetradecenoate (n-C14:1)  (cytosol)
   Genes: ERR1022382.contigs.RAST.CDS.3010

47. glycerol-3-phosphate acyltransferase (C16:0) (G3PAT160), EC 2.3.1.15
   Glycerol 3-phosphate + Palmitoyl-ACP (n-C16:0ACP) -> 1-hexadecanoyl-sn-glycerol 3-phosphate + acyl carrier protein  (cytosol)
   Genes: ERR1022382.contigs.RAST.CDS.2683 and ERR1022382.contigs.RAST.CDS.1721

48. palmitoyl-1-acylglycerol-3-phosphate O-acyltransferase (ACOAAGPAT160), EC 2.3.1.51
   1-hexadecanoyl-sn-glycerol 3-phosphate + Palmitoyl-CoA (n-C16:0CoA) -> CoA + 1,2-dihexadecanoyl-sn-glycerol 3-phosphate  (cytosol)
   Genes: ERR1022382.contigs.RAST.CDS.10 or ERR1022382.contigs.RAST.CDS.924

49. CDP-diacylglycerol synthetase (n-C16:0) (DASYN160), EC 2.7.7.41
   CTP + H+ + 1,2-dihexadecanoyl-sn-glycerol 3-phosphate -> CDP-1,2-dihexadecanoylglycerol + Diphosphate  (cytosol)
   Genes: ERR1022382.contigs.RAST.CDS.1660

50. Phosphatidylglycerol synthase (n-C16:0) (PGSA160), EC 2.7.8.5
   CDP-1,2-dihexadecanoylglycerol + Glycerol 3-phosphate -> CMP + H+ + Phosphatidylglycerophosphate (dihexadecanoyl, n-C16:0)  (cytosol)
   Genes: ERR1022382.contigs.RAST.CDS.522 or ERR1022382.contigs.RAST.CDS.239 or ERR1022382.contigs.RAST.CDS.2773

51. phosphatidylglycerol phosphate phosphatase (n-C16:0) (PGPP160), EC 3.1.3.27
   H2O + Phosphatidylglycerophosphate (dihexadecanoyl, n-C16:0) -> Phosphatidylglycerol (dihexadecanoyl, n-C16:0) + phosphate  (cytosol)
   Genes: ERR1022382.contigs.RAST.CDS.2519

52. Phosphatidylserine syntase (n-C16:0) (PSSA160), EC 2.7.8.8
   CDP-1,2-dihexadecanoylglycerol + L-serine -> CMP + H+ + phosphatidylserine (dihexadecanoyl, n-C16:0)  (cytosol)
   Genes: ERR1022382.contigs.RAST.CDS.1046

53. Phosphatidylserine decarboxylase (n-C16:0) (PSD160), EC 4.1.1.65
   H+ + phosphatidylserine (dihexadecanoyl, n-C16:0) -> CO2 + phosphatidylethanolamine (dihexadecanoyl, n-C16:0)  (cytosol)
   Genes: ERR1022382.contigs.RAST.CDS.1045

54. 1-hexadecanoyl-sn-glycerol 3-phosphate O-acyltransferase (n-C16:0) (AGPAT160), EC 2.3.1.51
   1-hexadecanoyl-sn-glycerol 3-phosphate + Palmitoyl-ACP (n-C16:0ACP) -> acyl carrier protein + 1,2-dihexadecanoyl-sn-glycerol 3-phosphate  (cytosol)
   Genes: ERR1022382.contigs.RAST.CDS.924 or ERR1022382.contigs.RAST.CDS.10

55. Lysophospholipase L1 (2-acylglycerophosphotidate, n-C16:0) (LPLIPAL1A160), EC 3.1.1.5
   1-hexadecanoyl-sn-glycerol 3-phosphate + H2O -> Glycerol 3-phosphate + H+ + Hexadecanoate (n-C16:0)  (cytosol)
   Genes: ERR1022382.contigs.RAST.CDS.3010

56. glycerol-3-phosphate acyltransferase (C16:1) (G3PAT161), EC 2.3.1.15
   Glycerol 3-phosphate + cis-hexadec-9-enoyl-[acyl-carrier protein] (n-C16:1) -> 1-hexadec-9-enoyl-sn-glycerol 3-phosphate + acyl carrier protein  (cytosol)
   Genes: ERR1022382.contigs.RAST.CDS.1721 and ERR1022382.contigs.RAST.CDS.2683

57. 1-hexadec-7-enoyl-sn-glycerol 3-phosphate O-acyltransferase (n-C16:1) (AGPAT161), EC 2.3.1.51
   1-hexadec-9-enoyl-sn-glycerol 3-phosphate + cis-hexadec-9-enoyl-[acyl-carrier protein] (n-C16:1) -> acyl carrier protein + 1,2-dihexadec-9-enoyl-sn-glycerol 3-phosphate  (cytosol)
   Genes: ERR1022382.contigs.RAST.CDS.924 or ERR1022382.contigs.RAST.CDS.10

58. CDP-diacylglycerol synthetase (n-C16:1) (DASYN161), EC 2.7.7.41
   CTP + H+ + 1,2-dihexadec-9-enoyl-sn-glycerol 3-phosphate -> CDP-1,2-dihexadec-9-enoylglycerol + Diphosphate  (cytosol)
   Genes: ERR1022382.contigs.RAST.CDS.1660

59. Phosphatidylglycerol synthase (n-C16:1) (PGSA161), EC 2.7.8.5
   CDP-1,2-dihexadec-9-enoylglycerol + Glycerol 3-phosphate -> CMP + H+ + Phosphatidylglycerophosphate (dihexadec-9-enoyl, n-C16:1)  (cytosol)
   Genes: ERR1022382.contigs.RAST.CDS.2773 or ERR1022382.contigs.RAST.CDS.522 or ERR1022382.contigs.RAST.CDS.239

60. phosphatidylglycerol phosphate phosphatase (n-C16:1) (PGPP161), EC 3.1.3.27
   H2O + Phosphatidylglycerophosphate (dihexadec-9-enoyl, n-C16:1) -> Phosphatidylglycerol (dihexadec-9-enoyl, n-C16:1) + phosphate  (cytosol)
   Genes: ERR1022382.contigs.RAST.CDS.2519

61. Phosphatidylserine syntase (n-C16:1) (PSSA161), EC 2.7.8.8
   CDP-1,2-dihexadec-9-enoylglycerol + L-serine -> CMP + H+ + phosphatidylserine (dihexadec-9-enoyl, n-C16:1)  (cytosol)
   Genes: ERR1022382.contigs.RAST.CDS.1046

62. Phosphatidylserine decarboxylase (n-C16:1) (PSD161), EC 4.1.1.65
   H+ + phosphatidylserine (dihexadec-9-enoyl, n-C16:1) -> CO2 + phosphatidylethanolamine (dihexadec-9enoyl, n-C16:1)  (cytosol)
   Genes: ERR1022382.contigs.RAST.CDS.1045

63. Lysophospholipase L1 (2-acylglycerophosphotidate, n-C16:1) (LPLIPAL1A161), EC 3.1.1.5
   1-hexadec-9-enoyl-sn-glycerol 3-phosphate + H2O -> Glycerol 3-phosphate + H+ + Hexadecenoate (n-C16:1)  (cytosol)
   Genes: ERR1022382.contigs.RAST.CDS.3010

64. glycerol-3-phosphate acyltransferase (C18:0) (G3PAT180), EC 2.3.1.15
   Glycerol 3-phosphate + Octadecanoyl-ACP (n-C18:0ACP) -> 1-octadecanoyl-sn-glycerol 3-phosphate + acyl carrier protein  (cytosol)
   Genes: ERR1022382.contigs.RAST.CDS.1721 and ERR1022382.contigs.RAST.CDS.2683

65. stearoyl-1-acylglycerol-3-phosphate O-acyltransferase (ACOAAGPAT180), EC 2.3.1.51
   1-octadecanoyl-sn-glycerol 3-phosphate + Stearoyl-CoA (n-C18:0CoA) -> CoA + 1,2-dioctadecanoyl-sn-glycerol 3-phosphate  (cytosol)
   Genes: ERR1022382.contigs.RAST.CDS.924 or ERR1022382.contigs.RAST.CDS.10

66. CDP-diacylglycerol synthetase (n-C18:0) (DASYN180), EC 2.7.7.41
   CTP + H+ + 1,2-dioctadecanoyl-sn-glycerol 3-phosphate -> CDP-1,2-dioctadecanoylglycerol + Diphosphate  (cytosol)
   Genes: ERR1022382.contigs.RAST.CDS.1660

67. Phosphatidylglycerol synthase (n-C18:0) (PGSA180), EC 2.7.8.5
   CDP-1,2-dioctadecanoylglycerol + Glycerol 3-phosphate -> CMP + H+ + Phosphatidylglycerophosphate (dioctadecanoyl, n-C18:0)  (cytosol)
   Genes: ERR1022382.contigs.RAST.CDS.2773 or ERR1022382.contigs.RAST.CDS.239 or ERR1022382.contigs.RAST.CDS.522

68. phosphatidylglycerol phosphate phosphatase (n-C18:0) (PGPP180), EC 3.1.3.27
   H2O + Phosphatidylglycerophosphate (dioctadecanoyl, n-C18:0) -> Phosphatidylglycerol (dioctadecanoyl, n-C18:0) + phosphate  (cytosol)
   Genes: ERR1022382.contigs.RAST.CDS.2519

69. Phosphatidylserine syntase (n-C18:0) (PSSA180), EC 2.7.8.8
   CDP-1,2-dioctadecanoylglycerol + L-serine -> CMP + H+ + phosphatidylserine (dioctadecanoyl, n-C18:0)  (cytosol)
   Genes: ERR1022382.contigs.RAST.CDS.1046

70. Phosphatidylserine decarboxylase (n-C18:0) (PSD180), EC 4.1.1.65
   H+ + phosphatidylserine (dioctadecanoyl, n-C18:0) -> CO2 + phosphatidylethanolamine (dioctadecanoyl, n-C18:0)  (cytosol)
   Genes: ERR1022382.contigs.RAST.CDS.1045

71. 1-octadecanoyl-sn-glycerol 3-phosphate O-acyltransferase (n-C18:0) (AGPAT180), EC 2.3.1.51
   1-octadecanoyl-sn-glycerol 3-phosphate + Octadecanoyl-ACP (n-C18:0ACP) -> acyl carrier protein + 1,2-dioctadecanoyl-sn-glycerol 3-phosphate  (cytosol)
   Genes: ERR1022382.contigs.RAST.CDS.10 or ERR1022382.contigs.RAST.CDS.924

72. Lysophospholipase L1 (2-acylglycerophosphotidate, n-C18:0) (LPLIPAL1A180), EC 3.1.1.5
   1-octadecanoyl-sn-glycerol 3-phosphate + H2O -> Glycerol 3-phosphate + H+ + octadecanoate (n-C18:0)  (cytosol)
   Genes: ERR1022382.contigs.RAST.CDS.3010

73. glycerol-3-phosphate acyltransferase (C18:1) (G3PAT181), EC 2.3.1.15
   Glycerol 3-phosphate + cis-octadec-11-enoyl-[acyl-carrier protein] (n-C18:1) -> 1-octadec-11-enoyl-sn-glycerol 3-phosphate + acyl carrier protein  (cytosol)
   Genes: ERR1022382.contigs.RAST.CDS.2683 and ERR1022382.contigs.RAST.CDS.1721

74. 1-octadec-7-enoyl-sn-glycerol 3-phosphate O-acyltransferase (n-C18:1) (AGPAT181), EC 2.3.1.51
   1-octadec-11-enoyl-sn-glycerol 3-phosphate + cis-octadec-11-enoyl-[acyl-carrier protein] (n-C18:1) -> acyl carrier protein + 1,2-dioctadec-11-enoyl-sn-glycerol 3-phosphate  (cytosol)
   Genes: ERR1022382.contigs.RAST.CDS.924 or ERR1022382.contigs.RAST.CDS.10

75. CDP-diacylglycerol synthetase (n-C18:1) (DASYN181), EC 2.7.7.41
   CTP + H+ + 1,2-dioctadec-11-enoyl-sn-glycerol 3-phosphate -> CDP-1,2-dioctadec-11-enoylglycerol + Diphosphate  (cytosol)
   Genes: ERR1022382.contigs.RAST.CDS.1660

76. Phosphatidylglycerol synthase (n-C18:1) (PGSA181), EC 2.7.8.5
   CDP-1,2-dioctadec-11-enoylglycerol + Glycerol 3-phosphate -> CMP + H+ + Phosphatidylglycerophosphate (dioctadec-11-enoyl, n-C18:1)  (cytosol)
   Genes: ERR1022382.contigs.RAST.CDS.2773 or ERR1022382.contigs.RAST.CDS.239 or ERR1022382.contigs.RAST.CDS.522

77. phosphatidylglycerol phosphate phosphatase (n-C18:1) (PGPP181), EC 3.1.3.27
   H2O + Phosphatidylglycerophosphate (dioctadec-11-enoyl, n-C18:1) -> Phosphatidylglycerol (dioctadec-11-enoyl, n-C18:1) + phosphate  (cytosol)
   Genes: ERR1022382.contigs.RAST.CDS.2519

78. Phosphatidylserine syntase (n-C18:1) (PSSA181), EC 2.7.8.8
   CDP-1,2-dioctadec-11-enoylglycerol + L-serine -> CMP + H+ + phosphatidylserine (dioctadec-11-enoyl, n-C18:1)  (cytosol)
   Genes: ERR1022382.contigs.RAST.CDS.1046

79. Phosphatidylserine decarboxylase (n-C18:1) (PSD181), EC 4.1.1.65
   H+ + phosphatidylserine (dioctadec-11-enoyl, n-C18:1) -> CO2 + phosphatidylethanolamine (dioctadec-11-enoyl, n-C18:1)  (cytosol)
   Genes: ERR1022382.contigs.RAST.CDS.1045

80. Lysophospholipase L1 (2-acylglycerophosphotidate, n-C18:1) (LPLIPAL1A181), EC 3.1.1.5
   1-octadec-11-enoyl-sn-glycerol 3-phosphate + H2O -> Glycerol 3-phosphate + H+ + octadecenoate (n-C18:1)  (cytosol)
   Genes: ERR1022382.contigs.RAST.CDS.3010

81. anteisopentadecanoyl-glycerol-3-phosphate O-acyltransferase (G3PATAI15), EC 2.3.1.15
   fa4coa,Anteiso-C15:0 CoA Anteisopentadecanoyl-CoA + Glycerol 3-phosphate + H+ -> 1-anteisopentadecanoyl-sn-glycerol 3-phosphate (12-methyl-tetradecanoyl, anteiso-C15) + CoA  (cytosol)
   Genes: ERR1022382.contigs.RAST.CDS.1721 and ERR1022382.contigs.RAST.CDS.2683

82. anteisopentadecanoyl-1-acylglycerol-3-phosphate O-acyltransferase (ACOAAGPATAI15), EC 2.3.1.51
   1-anteisopentadecanoyl-sn-glycerol 3-phosphate (12-methyl-tetradecanoyl, anteiso-C15) + fa4coa,Anteiso-C15:0 CoA Anteisopentadecanoyl-CoA -> CoA + H+ + 1,2-dianteisopentadecanoyl-sn-glycerol 3-phosphate (12-methyl-tetradecanoyl, anteiso-C15)  (cytosol)
   Genes: ERR1022382.contigs.RAST.CDS.10 or ERR1022382.contigs.RAST.CDS.924

83. anteisopentadecanoyl-phosphatidate cytidylyltransferase (DASYNAI15), EC 2.7.7.41
   CTP + H+ + 1,2-dianteisopentadecanoyl-sn-glycerol 3-phosphate (12-methyl-tetradecanoyl, anteiso-C15) -> CDP-1,2-dianteisopentadecanoylglycerol (12-methyl-tetradecanoyl, anteiso-C15) + Diphosphate  (cytosol)
   Genes: ERR1022382.contigs.RAST.CDS.1660

84. anteisopentadecanoyl-CDPdiacylglycerolsn-glycerol-3-phosphate 3-phosphatidyltransferase (PGSAAI15), EC 2.7.8.5
   CDP-1,2-dianteisopentadecanoylglycerol (12-methyl-tetradecanoyl, anteiso-C15) + Glycerol 3-phosphate -> CMP + H+ + Phosphatidylglycerophosphate (12-methyl-tetradecanoyl, anteiso-C15)  (cytosol)
   Genes: ERR1022382.contigs.RAST.CDS.239 or ERR1022382.contigs.RAST.CDS.522 or ERR1022382.contigs.RAST.CDS.2773

85. anteisopentadecanoyl-Phosphatidylglycerophosphate phosphohydrolase (PGPPAI15), EC 3.1.3.27
   H2O + Phosphatidylglycerophosphate (12-methyl-tetradecanoyl, anteiso-C15) -> Phosphatidylglycerol (12-methyl-tetradecanoyl, anteiso-C15) + phosphate  (cytosol)
   Genes: ERR1022382.contigs.RAST.CDS.2519

86. anteisopentadecanoyl-CDPdiacylglycerol-serine O-phosphatidyltransferase (PSSAAI15), EC 2.7.8.8
   CDP-1,2-dianteisopentadecanoylglycerol (12-methyl-tetradecanoyl, anteiso-C15) + L-serine -> CMP + H+ + Phosphatidylserine (12-methyl-tetradecanoyl, anteiso-C15)  (cytosol)
   Genes: ERR1022382.contigs.RAST.CDS.1046

87. anteisopentadecanoyl-phosphatidylserine decarboxylase (PSDAI15), EC 4.1.1.65
   H+ + Phosphatidylserine (12-methyl-tetradecanoyl, anteiso-C15) -> CO2 + Phosphatidylethanolamine (12-methyl-tetradecanoyl, anteiso-C15)  (cytosol)
   Genes: ERR1022382.contigs.RAST.CDS.1045

88. anteisoheptadecanoyl-glycerol-3-phosphate O-acyltransferase (G3PATAI17), EC 2.3.1.15
   fa12coa,Anteiso-C17:0 CoA Anteisoheptadecanoyl-CoA + Glycerol 3-phosphate -> 1-anteisoheptadecanoyl-sn-glycerol 3-phosphate (14-methyl-hexadecanoyl, anteiso-C17) + CoA  (cytosol)
   Genes: ERR1022382.contigs.RAST.CDS.1721 and ERR1022382.contigs.RAST.CDS.2683

89. anteisoheptadecanoyl-1-acylglycerol-3-phosphate O-acyltransferase (ACOAAGPATAI17), EC 2.3.1.51
   1-anteisoheptadecanoyl-sn-glycerol 3-phosphate (14-methyl-hexadecanoyl, anteiso-C17) + fa12coa,Anteiso-C17:0 CoA Anteisoheptadecanoyl-CoA -> CoA + 1,2-dianteisoheptadecanoyl-sn-glycerol 3-phosphate (14-methyl-hexadecanoyl, anteiso-C17)  (cytosol)
   Genes: ERR1022382.contigs.RAST.CDS.10 or ERR1022382.contigs.RAST.CDS.924

90. anteisoheptadecanoyl-phosphatidate cytidylyltransferase (DASYNAI17), EC 2.7.7.41
   CTP + H+ + 1,2-dianteisoheptadecanoyl-sn-glycerol 3-phosphate (14-methyl-hexadecanoyl, anteiso-C17) -> CDP-1,2-dianteisoheptadecanoylglycerol (14-methyl-hexadecanoyl, anteiso-C17) + Diphosphate  (cytosol)
   Genes: ERR1022382.contigs.RAST.CDS.1660